Vitamin E biosynthesis

Organism: Chara braunii
Source: Plant Reactome R-CBA-1119287; GO: vitamin E biosynthetic process (GO:0010189)

Inferred computationally, by protein orthology, from the curated rice pathway; names of forms and residue numbers follow that pathway's proteins.

Part of: Cofactor biosyntheses

Steps (the source gives no order):

Step 1: Conversion of HPP to HGTA
Reaction: HPP + O2 => CO2 + HGTA
Takes place in: cytosol
Catalyst: Homologues of 4-hydroxylphenyl pyruvate dehydrogenase/glyoxalase family protein, 4-hydroxyphenylpyruvate dioxygenase activity (EC 1.13.11.27)
Where:
  HPP = 3-(4-hydroxyphenyl)pyruvate
  HGTA = homogentisate
  Homologues of 4-hydroxylphenyl pyruvate dehydrogenase/glyoxalase family protein = any of CBR_g8495, CBR_g41741

Step 2: Conversion of MPBQ to DMPBQ
Reaction: 2-methyl-6-phytyl-1,4-benzoquinone + AdoMet => 2,3-dimethyl-6-phytyl-1,4-benzoquinone + AdoHcy
Takes place in: chloroplast stroma
Catalyst: CBR_g22976 [chloroplast inner membrane], methyltransferase activity (EC 2.1.1)
Where:
  2-methyl-6-phytyl-1,4-benzoquinone = (R,R)-2-methyl-6-phytylhydroquinone
  AdoMet = S-adenosyl-L-methionine zwitterion
  2,3-dimethyl-6-phytyl-1,4-benzoquinone = (R,R)-2,3-dimethyl-6-phytylhydroquinone
  AdoHcy = S-adenosyl-L-homocysteine zwitterion

Step 3: Conversion of gamma-tocopherol to alpha-tocopherol
Reaction: AdoMet + gamma-tocopherol => AdoHcy + alpha-tocopherol
Takes place in: chloroplast stroma
Where:
  alpha-tocopherol = (R,R,R)-alpha-tocopherol

Step 4: Conversion of delta-tocopherol to beta-tocopherol
Reaction: delta-tocopherol + AdoMet => beta-tocopherol + AdoHcy
Takes place in: chloroplast stroma
Catalyst: CBR_g28039, tocopherol C-methyltransferase activity (EC 2.1.1.95)

Participating genes (4): CBR_g22976, CBR_g28039, CBR_g41741, CBR_g8495